# RNA processing > mRNA silencing > miRNA pathway > RNA-induced silencing complex (RISC) assembly and export > miRNA nuclear export factor (HASTY)

Organism: Glycine max
Source: MapMan bin assignment (MapMan store resource 533)

Genes assigned to this bin (2):
- LOC100789688 (protein HASTY 1)
- LOC100790207 (protein HASTY 1)

Identifier: 16.5.2.2.6
Parent bin: RNA processing > mRNA silencing > miRNA pathway > RNA-induced silencing complex (RISC) assembly and export
